# Amino sugar and nucleotide sugar metabolism - Podospora anserina
KEGG pathway pan00520
Organism: Podospora anserina (Eukaryotes > Fungi > Ascomycetes > Sordariomycetes)
Projected from a reference pathway through KEGG orthologs, so not all of it need apply to this organism.
Class: Metabolism > Carbohydrate metabolism

## UDP-GlcNAc biosynthesis, eukaryotes, Fru-6P => UDP-GlcNAc (module M00892, complete in this genome)
1) D-Fructose 6-phosphate => D-Glucosamine 6-phosphate. L-Glutamine + D-Fructose 6-phosphate <=> L-Glutamate + D-Glucosamine 6-phosphate (R00768, EC 2.6.1.16). Catalysed by glutamine---fructose-6-phosphate transaminase (isomerizing): PODANSg4314.
2) D-Glucosamine 6-phosphate => N-Acetyl-D-glucosamine 6-phosphate. Acetyl-CoA + D-Glucosamine 6-phosphate <=> CoA + N-Acetyl-D-glucosamine 6-phosphate (R02058, EC 2.3.1.4). Catalysed by glucosamine-phosphate N-acetyltransferase: PODANSg072.
3) N-Acetyl-D-glucosamine 6-phosphate <=> N-Acetyl-alpha-D-glucosamine 1-phosphate (R08193, EC 5.4.2.3). Catalysed by phosphoacetylglucosamine mutase: PODANSg5682.
4) N-Acetyl-alpha-D-glucosamine 1-phosphate => UDP-N-acetyl-alpha-D-glucosamine. UTP + N-Acetyl-alpha-D-glucosamine 1-phosphate <=> Diphosphate + UDP-N-acetyl-alpha-D-glucosamine (R00416, EC 2.7.7.23). Catalysed by UDP-N-acetylglucosamine/UDP-N-acetylgalactosamine diphosphorylase: PODANSg09471.

## UDP-Glc biosynthesis, Glc => UDP-Glc (module M00549, complete in this genome)
1) alpha-D-Glucose => alpha-D-Glucose 6-phosphate. ATP + alpha-D-Glucose <=> ADP + alpha-D-Glucose 6-phosphate (R01786, EC 2.7.1.1). Catalysed by hexokinase: PODANSg3980, PODANSg09944.
2) alpha-D-Glucose 6-phosphate <=> D-Glucose 1-phosphate. D-Glucose 1-phosphate <=> alpha-D-Glucose 6-phosphate (R00959, EC 5.4.2.2). Catalysed by phosphoglucomutase: PODANSg2151.
3) D-Glucose 1-phosphate <=> UDP-glucose. UTP + D-Glucose 1-phosphate <=> Diphosphate + UDP-glucose (R00289, EC 2.7.7.9). Catalysed by UTP--glucose-1-phosphate uridylyltransferase: PODANSg10020.

## GDP-Man biosynthesis, Man => GDP-Man (module M01015, complete in this genome)
1) D-Mannose => D-Mannose 6-phosphate. ATP + D-Mannose <=> ADP + D-Mannose 6-phosphate (R01326, EC 2.7.1.1). Catalysed by hexokinase: PODANSg3980, PODANSg09944.
2) D-Mannose 6-phosphate <=> D-Mannose 1-phosphate (R01818, EC 5.4.2.8). Catalysed by phosphomannomutase: PODANSg10015.
3) D-Mannose 1-phosphate <=> GDP-mannose. GTP + D-Mannose 1-phosphate <=> Diphosphate + GDP-mannose (R00885, EC 2.7.7.13). Catalysed by mannose-1-phosphate guanylyltransferase: PODANSg3088, PODANSg3357.

## UDP-Gal biosynthesis, Gal => UDP-Gal (module M00554, complete in this genome)
1) alpha-D-Galactose => alpha-D-Galactose 1-phosphate. ATP + alpha-D-Galactose <=> ADP + alpha-D-Galactose 1-phosphate (R01092, EC 2.7.1.6). Catalysed by galactokinase: PODANSg6132.
2) alpha-D-Galactose 1-phosphate <=> UDP-alpha-D-galactose. UDP-glucose + alpha-D-Galactose 1-phosphate <=> D-Glucose 1-phosphate + UDP-alpha-D-galactose (R00955, EC 2.7.7.12). Catalysed by UDPglucose--hexose-1-phosphate uridylyltransferase: PODANSg7601.

## Further reactions
  N-Acetyl-alpha-D-galactosamine 1-phosphate <=> UDP-N-acetyl-D-galactosamine. UTP + N-Acetyl-alpha-D-galactosamine 1-phosphate <=> Diphosphate + UDP-N-acetyl-D-galactosamine (R10183, EC 2.7.7.83). Catalysed by UDP-N-acetylglucosamine/UDP-N-acetylgalactosamine diphosphorylase: PODANSg09471.
  UDP-glucose => UDP-glucuronate. UDP-glucose + H2O + 2 NAD+ <=> UDP-glucuronate + 2 NADH + 2 H+ (R00286, EC 1.1.1.22). Catalysed by UDPglucose 6-dehydrogenase: PODANSg4717.
  D-Fructose 6-phosphate <=> D-Mannose 6-phosphate. D-Mannose 6-phosphate <=> D-Fructose 6-phosphate (R00772, EC 5.3.1.8). Catalysed by mannose-6-phosphate isomerase: PODANSg236, PODANSg1213.
  UDP-glucose <=> UDP-alpha-D-galactose (R00291, EC 5.1.3.2). Catalysed by UDP-glucose 4-epimerase: PODANSg861, PODANSg3698.
  D-Glucosamine 6-phosphate => D-Fructose 6-phosphate. D-Glucosamine 6-phosphate + H2O <=> D-Fructose 6-phosphate + Ammonia (R00765, EC 3.5.99.6). Catalysed by glucosamine-6-phosphate deaminase: PODANSg2985.
  UDP-N-acetyl-alpha-D-glucosamine => Chitin. UDP-N-acetyl-alpha-D-glucosamine + Chitin <=> UDP + Chitin (R02335, EC 2.4.1.16). Catalysed by chitin synthase: PODANSg6268, PODANSg7890, PODANSg3791, PODANSg5938, PODANSg9112, PODANSg6153, PODANSg6154.
  Chitin => N-Acetyl-D-glucosamine. Chitin + H2O <=> N-Acetyl-D-glucosamine + Chitin (R01206, EC 3.2.1.14). Catalysed by chitinase: PODANSg1888, PODANSg5997, PODANSg1945, PODANSg09468, PODANSg5582, PODANSg7650, PODANSg4492, PODANSg2658.
  N-Acetyl-D-glucosamine 6-phosphate => D-Glucosamine 6-phosphate. N-Acetyl-D-glucosamine 6-phosphate + H2O <=> D-Glucosamine 6-phosphate + Acetate (R02059, EC 3.5.1.25). Catalysed by N-acetylglucosamine-6-phosphate deacetylase: PODANSg2979.
  D-Glucosamine => D-Glucosamine 6-phosphate. ATP + D-Glucosamine <=> ADP + D-Glucosamine 6-phosphate (R01961, EC 2.7.1.1). Catalysed by hexokinase: PODANSg3980, PODANSg09944.
  D-Glucosaminide => D-Glucosamine. D-Glucosamine + D-Glucosaminide <=> D-Glucosaminide + H2O (R01966, EC 3.2.1.165). Catalysed by exo-1,4-beta-D-glucosaminidase: PODANSg2615.
  Chitin => Chitobiose. Chitin + H2O <=> Chitobiose + Chitin (R02334, EC 3.2.1.14). Catalysed by chitinase: PODANSg1888, PODANSg5997, PODANSg1945, PODANSg09468, PODANSg5582, PODANSg7650, PODANSg4492, PODANSg2658.
  Chitobiose => N-Acetyl-D-glucosamine. Chitobiose + H2O <=> 2 N-Acetyl-D-glucosamine (R00022, EC 3.2.1.52). Catalysed by beta-N-acetylhexosaminidase: PODANSg2980; hexosaminidase: PODANSg5649.
  alpha-D-Glucose 6-phosphate <=> beta-D-Fructose 6-phosphate (R02740, EC 5.3.1.9). Catalysed by glucose-6-phosphate isomerase: PODANS72p112.
  alpha-D-Glucose 6-phosphate <=> D-Fructose 6-phosphate (R13199, EC 5.3.1.9). Catalysed by glucose-6-phosphate isomerase: PODANS72p112.
  1,4-beta-D-Xylan => D-Xylose. D-Xylose + 1,4-beta-D-Xylan <=> 1,4-beta-D-Xylan + H2O (R01433, EC 3.2.1.37). Catalysed by xylan 1,4-beta-xylosidase: PODANSg327; xylan 1,4-beta-xylosidase: PODANSg1260, PODANSg09732.
  Arabinan => L-Arabinose. Arabinan + H2O <=> Arabinan + L-Arabinose (R01762, EC 3.2.1.55). Catalysed by alpha-L-arabinofuranosidase: PODANSg1441.
  D-Fructose => D-Fructose 6-phosphate. ATP + D-Fructose <=> ADP + D-Fructose 6-phosphate (R00760, EC 2.7.1.1). Catalysed by hexokinase: PODANSg3980, PODANSg09944.

## Other genes on the map
  PODANSg4795: hypothetical protein [K00326; EC 1.6.2.2]
  PODANSg5862: hypothetical protein [K00326; EC 1.6.2.2]
  PODANSg425: hypothetical protein [K00326; EC 1.6.2.2]
  PODANSg2376: hypothetical protein [K12451; EC 5.1.3.-, 1.1.1.-]

## Compounds on the reference map, across all species
UDP-glucose; D-Glucose; UDP-N-acetyl-alpha-D-glucosamine; UDP-alpha-D-galactose; GDP-mannose; D-Glucose 1-phosphate; D-Galactose; CMP-N-acetylneuraminate; N-Acetyl-D-glucosamine; D-Mannose; UDP-glucuronate; D-Xylose; UDP-D-xylose; D-Glucuronate; UDP-N-acetyl-D-galactosamine; L-Arabinose; alpha-D-Glucose; N-Acetylneuraminate; D-Mannose 6-phosphate; GDP-L-fucose; D-Glucosamine; D-Galacturonate; D-Glucosamine 6-phosphate; N-Acetyl-D-glucosamine 6-phosphate; GDP-glucose; alpha-D-Galactose 1-phosphate; Chitin; ADP-glucose; CDP-glucose; UDP-D-galacturonate; D-Mannose 1-phosphate; N-Acetyl-D-mannosamine; alpha-D-Glucose 6-phosphate; Pectin; Chitosan; UDP-L-arabinose; GDP-D-mannuronate; Ferricytochrome b5; Ferrocytochrome b5; L-Fucose; UDP-N-acetylmuramate; UDP-N-acetyl-D-mannosamine; CDP-4-dehydro-6-deoxy-D-glucose; GDP-4-dehydro-6-deoxy-D-mannose; UDP-apiose; Chitobiose; CDP-abequose; UDP-L-rhamnose; GDP-L-galactose; UDP-L-iduronate; beta-D-Fructose; 1,4-beta-D-Xylan; Arabinan; N-Acetylmuramate; GDP-6-deoxy-D-talose; L-Fucose 1-phosphate; GDP-6-deoxy-D-mannose; N-Glycoloyl-neuraminate; CDP-3,6-dideoxy-D-glucose; CDP-3,6-dideoxy-D-mannose; CMP-N-glycoloylneuraminate; alpha-D-Xylose 1-phosphate; beta-L-Arabinose 1-phosphate; 1-Phospho-alpha-D-galacturonate; UDP-4-dehydro-6-deoxy-D-glucose; N-Acetyl-D-mannosamine 6-phosphate; CDP-4-dehydro-3,6-dideoxy-D-glucose; N-Acetyl-alpha-D-glucosamine 1-phosphate; UDP-N-acetyl-2-amino-2-deoxy-D-glucuronate; UDP-N-acetyl-3-(1-carboxyvinyl)-D-glucosamine; beta-D-Fructose 6-phosphate; D-Glucuronate 1-phosphate; D-Glucosaminide; alpha-D-Glucosamine 1-phosphate; UDP-N-acetyl-D-mannosaminouronate; N-Acetylneuraminate 9-phosphate; UDP-6-sulfoquinovose; UDP-N-acetyl-D-galactosaminuronic acid; GDP-L-gulose; UDP-L-Ara4N; UDP-L-Ara4FN; UDP-L-Ara4O; Undecaprenyl phosphate alpha-L-Ara4FN; N-Acetylmuramic acid 6-phosphate; CDP-4-dehydro-3,6-dideoxy-D-glucose epimer; CDP-ascarylose; UDP-4-keto-rhamnose; UDP-2,3-diacetamido-2,3-dideoxy-alpha-D-glucuronate; UDP-2,3-diacetamido-2,3-dideoxy-alpha-D-mannuronate; UDP-2-acetamido-2,6-dideoxy-beta-L-arabino-hexos-4-ulose; UDP-4-amino-4,6-dideoxy-N-acetyl-beta-L-altrosamine; UDP-2,4-bis(acetamido)-2,4,6-trideoxy-beta-L-altropyranose; 2,4-Bis(acetamido)-2,4,6-trideoxy-beta-L-altropyranose; Pseudaminic acid; CMP-pseudaminic acid; UDP-2-acetamido-3-amino-2,3-dideoxy-alpha-D-glucuronate; UDP-2-acetamido-2-deoxy-alpha-D-ribo-hex-3-uluronate

## Modules complete in this genome
  UDP-Glc biosynthesis, Glc => UDP-Glc (M00549)
  UDP-Gal biosynthesis, Gal => UDP-Gal (M00554)
  UDP-GlcNAc biosynthesis, eukaryotes, Fru-6P => UDP-GlcNAc (M00892)
  UDP-Galf biosynthesis, UDP-Glc => UDP-Galf (M01004)
  GDP-Man biosynthesis, Man => GDP-Man (M01015)
  GDP-Man biosynthesis, Fru-6P => GDP-Man (M01000)
